Phytohormone action
Acer truncatum, MapMan bin assignment (PLAZA 5.0)

Identifier: 11
Child terms with annotated genes: Phytohormone action > abscisic acid (44); Phytohormone action > signalling peptides (137); Phytohormone action > auxin (92); Phytohormone action > brassinosteroid (34); Phytohormone action > cytokinin (56); Phytohormone action > ethylene (30); Phytohormone action > gibberellin (28); Phytohormone action > jasmonic acid (25); Phytohormone action > salicylic acid (9); Phytohormone action > strigolactone (23)

Phytohormone action > abscisic acid (44):
- Atru.chr1.1096
- Atru.chr1.169
- Atru.chr1.1699
- Atru.chr1.178
- Atru.chr1.242
- Atru.chr1.3666
- Atru.chr1.3807
- Atru.chr10.1203
- Atru.chr10.1655
- Atru.chr10.1656
- Atru.chr10.1657
- Atru.chr11.1857
- Atru.chr11.2424
- Atru.chr11.2692
- Atru.chr11.319
- Atru.chr11.667
- Atru.chr12.107
- Atru.chr12.1267
- Atru.chr12.1876
- Atru.chr12.416
- Atru.chr13.695
- Atru.chr2.1813
- Atru.chr3.3024
- Atru.chr3.3025
- Atru.chr3.3026
- Atru.chr3.3030
- Atru.chr3.3102
- Atru.chr3.325
- Atru.chr3.337
- Atru.chr3.3967
- Atru.chr3.3971
- Atru.chr3.848
- Atru.chr4.1778
- Atru.chr5.1433
- Atru.chr5.2697
- Atru.chr5.648
- Atru.chr6.1711
- Atru.chr7.1045
- Atru.chr7.1644
- Atru.chr7.1811
- Atru.chr7.1924
- Atru.chr7.2333
- Atru.chr9.1735
- Atru.chr9.2011

Phytohormone action > signalling peptides (137):
- Atru.BG.238.p
- Atru.BG.48.p
- Atru.chr1.1254
- Atru.chr1.1408
- Atru.chr1.2531
- Atru.chr1.269
- Atru.chr1.2986
- Atru.chr1.3785
- Atru.chr1.4181
- Atru.chr1.486
- Atru.chr1.615
- Atru.chr1.745_Atru.chr1.746
- Atru.chr10.1415
- Atru.chr10.1724
- Atru.chr10.1786
- Atru.chr10.1860
- Atru.chr10.246
- Atru.chr10.840
- Atru.chr11.1087
- Atru.chr11.1355
- Atru.chr11.1371
- Atru.chr11.1508
- Atru.chr11.1537
- Atru.chr11.1915
- Atru.chr11.1956
- Atru.chr11.466
- Atru.chr11.62
- Atru.chr11.70
- Atru.chr12.418
- Atru.chr13.1785
- Atru.chr13.1990
- Atru.chr13.2075
- Atru.chr13.2076
- Atru.chr13.2256
- Atru.chr13.2328
- Atru.chr13.294
- Atru.chr13.295
- Atru.chr13.715
- Atru.chr13.794
- Atru.chr13.797
- Atru.chr13.813
- Atru.chr13.861
- Atru.chr13.905
- Atru.chr13.923
- Atru.chr2.2027
- Atru.chr2.2039
- Atru.chr2.2073
- Atru.chr2.2076
- Atru.chr2.2081
- Atru.chr2.2085
- Atru.chr2.2092
- Atru.chr2.2097
- Atru.chr2.2486
- Atru.chr2.264
- Atru.chr2.27
- Atru.chr2.3491
- Atru.chr2.3503
- Atru.chr2.839
- Atru.chr3.1054
- Atru.chr3.1084
- Atru.chr3.1097_Atru.chr3.1098
- Atru.chr3.1929
- Atru.chr3.2516
- Atru.chr3.312
- Atru.chr3.3378
- Atru.chr3.363
- Atru.chr3.365
- Atru.chr3.366
- Atru.chr3.367
- Atru.chr3.368
- Atru.chr3.371
- Atru.chr3.3787
- Atru.chr3.383
- Atru.chr3.391
- Atru.chr3.392
- Atru.chr3.393
- Atru.chr3.394
- Atru.chr3.395
- Atru.chr3.3969
- Atru.chr4.1364
- Atru.chr4.1553
- Atru.chr4.1574
- Atru.chr4.1732
- Atru.chr4.1795
- Atru.chr4.2373
- Atru.chr4.2397
- Atru.chr4.2871
- Atru.chr4.3003
- Atru.chr4.617
- Atru.chr4.618
- Atru.chr4.716
- Atru.chr5.1183
- Atru.chr5.1937
- Atru.chr5.2144
- Atru.chr5.2299
- Atru.chr5.2429
- Atru.chr5.250
- Atru.chr5.2532
- Atru.chr5.3083
- Atru.chr6.1604
- Atru.chr6.1871
- Atru.chr6.2152
- Atru.chr6.2438
- Atru.chr6.2456
- Atru.chr6.2826
- Atru.chr6.2827
- Atru.chr6.2867
- Atru.chr6.3000
- Atru.chr6.3018
- Atru.chr6.3152
- Atru.chr6.3234
- Atru.chr7.1137
- Atru.chr7.1248
- Atru.chr7.1256
- Atru.chr7.1258
- Atru.chr7.1623
- Atru.chr7.1841
- Atru.chr7.2276
- Atru.chr7.2362
- Atru.chr7.2363
- Atru.chr7.2395
- Atru.chr7.2396
- Atru.chr7.275
- Atru.chr7.509
- Atru.chr8.1631
- Atru.chr8.1692
- Atru.chr8.1832
- Atru.chr8.2422
- Atru.chr8.2423
- Atru.chr8.2466
- Atru.chr8.83
- Atru.chr9.1339
- Atru.chr9.2168
- Atru.chr9.2412
- Atru.chr9.2516
- Atru.chr9.2538
- Atru.chr9.746

Phytohormone action > auxin (92):
- Atru.chr2.618
- Atru.chr4.2925
- Atru.chr4.2924
- Atru.chr9.1737
- Atru.chr13.39
- Atru.chr11.548
- Atru.chr8.133
- Atru.chr7.1351
- Atru.chr4.1908
- Atru.chr7.964
- Atru.chr2.114
- Atru.chr2.827
- Atru.chr4.2272
- Atru.chr11.2095
- Atru.chr8.56
- Atru.chr5.136
- Atru.chr7.1187
- Atru.chr5.1271
- Atru.chr8.207
- Atru.chr12.1802
- Atru.chr8.620
- Atru.chr7.1113
- Atru.chr1.1730
- Atru.chr13.1706
- Atru.chr7.2438
- Atru.chr7.2479
- Atru.chr3.4
- Atru.chr2.445
- Atru.chr10.2017
- Atru.chr7.1748
- Atru.chr3.1160
- Atru.chr7.623
- Atru.chr3.222
- Atru.chr5.135
- Atru.chr6.3103
- Atru.chr10.1025
- Atru.chr1.1405
- Atru.chr5.1279
- Atru.chr11.240
- Atru.chr3.2028
- Atru.chr7.1110
- Atru.chr6.2793
- Atru.chr8.1906
- Atru.chr2.829
- Atru.chr9.2545
- Atru.chr12.189
- Atru.chr4.1849
- Atru.chr3.2029
- Atru.chr5.853
- Atru.chr9.1738
- Atru.chr3.233
- Atru.chr11.388
- Atru.chr3.15
- Atru.chr5.1278
- Atru.chr7.2170
- Atru.chr5.1567
- Atru.chr7.2055
- Atru.chr3.16
- Atru.chr7.1385
- Atru.chr3.18
- Atru.chr7.2344
- Atru.chr4.3189
- Atru.chr13.938
- Atru.chr3.548
- Atru.chr2.3126
- Atru.chr1.3418
- Atru.chr2.3117
- Atru.chr1.3421
- Atru.chr1.1742
- Atru.chr1.3868
- Atru.chr5.1916
- Atru.chr7.1283
- Atru.chr5.1565
- Atru.chr12.1983
- Atru.chr13.1057
- Atru.chr3.10
- Atru.chr1.3532
- Atru.chr2.3554
- Atru.chr5.1561
- Atru.chr3.28
- Atru.chr3.12
- Atru.chr10.1016
- Atru.chr3.1142
- Atru.chr12.1304
- Atru.chr1.2850
- Atru.chr6.2632
- Atru.chr10.2016
- Atru.chr5.2439
- Atru.chr5.1860
- Atru.chr4.2271
- Atru.chr7.905
- Atru.chr2.3535

Phytohormone action > brassinosteroid (34):
- Atru.chr1.3679
- Atru.chr10.1527
- Atru.chr11.787
- Atru.chr11.988
- Atru.chr12.23
- Atru.chr13.157
- Atru.chr13.1888
- Atru.chr13.656
- Atru.chr2.2045
- Atru.chr2.2202
- Atru.chr2.3907
- Atru.chr3.3100
- Atru.chr3.4046
- Atru.chr3.516
- Atru.chr3.564
- Atru.chr3.737
- Atru.chr4.397
- Atru.chr4.748
- Atru.chr5.1300
- Atru.chr5.16
- Atru.chr5.3503
- Atru.chr5.467
- Atru.chr6.1440
- Atru.chr6.2766
- Atru.chr6.2804
- Atru.chr6.929
- Atru.chr6.930
- Atru.chr7.1237
- Atru.chr7.2522
- Atru.chr8.2114
- Atru.chr8.2182
- Atru.chr8.2327
- Atru.chr8.549
- Atru.chr9.2252

Phytohormone action > cytokinin (56):
Atru.chr7.169 Atru.chr12.2202 Atru.chr12.987 Atru.chr1.2688 Atru.chr8.1388 Atru.chr3.2079 Atru.chr5.2944 Atru.chr11.763 Atru.chr7.73 Atru.chr12.217 Atru.chr2.525 Atru.chr13.395 Atru.chr4.2941 Atru.chr5.1009 Atru.chr4.2715 Atru.chr9.2390 Atru.chr5.1072 Atru.chr12.1026 Atru.chr13.316 Atru.chr11.905 Atru.chr5.3490 Atru.chr11.1406 Atru.chr8.955 Atru.chr2.155 Atru.chr11.1936
Atru.chr12.1197 Atru.chr11.2340 Atru.chr7.1849 Atru.chr5.1384 Atru.chr11.111 Atru.chr5.1982 Atru.chr4.2579 Atru.chr7.1606 Atru.chr7.1455 Atru.chr11.2559 Atru.chr1.1201 Atru.chr7.2056 Atru.chr7.2521 Atru.chr1.1144 Atru.chr11.2213 Atru.chr2.1859 Atru.chr7.1940 Atru.chr5.1012 Atru.chr1.3522 Atru.chr8.1861 Atru.chr13.160 Atru.chr1.1498 Atru.chr3.3607 Atru.chr1.1836 Atru.chr1.528
Atru.chr1.2952 Atru.chr5.1313 Atru.chr11.2615 Atru.chr5.2946 Atru.chr6.3356 Atru.chr11.908

Phytohormone action > ethylene (30):
Atru.chr12.1125, Atru.chr5.559, Atru.chr3.2514, Atru.chr8.1637, Atru.chr2.889, Atru.chr7.1541, Atru.chr7.424, Atru.chr3.2868, Atru.chr7.2422, Atru.chr4.2145, Atru.chr7.1138, Atru.chr5.576, Atru.chr13.1558, Atru.chr6.3261, Atru.chr7.1057, Atru.chr5.1087, Atru.chr3.4146, Atru.chr3.742, Atru.chr13.513, Atru.chr8.1854, Atru.chr5.1515, Atru.chr7.1569, Atru.chr12.1260, Atru.chr8.2603, Atru.chr3.2880,
Atru.chr3.1076, Atru.chr13.885, Atru.chr9.1581, Atru.chr3.1958, Atru.chr8.2297

Phytohormone action > gibberellin (28):
Atru.chr1.1886, Atru.chr1.3210, Atru.chr1.3963, Atru.chr1.3969, Atru.chr10.1226, Atru.chr11.665, Atru.chr13.1621, Atru.chr13.598, Atru.chr13.769, Atru.chr2.3535, Atru.chr2.3554, Atru.chr2.533, Atru.chr3.2038, Atru.chr4.1603, Atru.chr4.3110, Atru.chr4.964, Atru.chr5.13, Atru.chr5.1308, Atru.chr5.1400, Atru.chr5.1453, Atru.chr5.89, Atru.chr5.90, Atru.chr6.2606, Atru.chr6.3374, Atru.chr7.1265,
Atru.chr7.1276, Atru.chr7.2221, Atru.chr7.2340

Phytohormone action > jasmonic acid (25):
- Atru.chr8.833
- Atru.chr11.1345
- Atru.chr5.125
- Atru.chr3.2472_Atru.chr3.2479
- Atru.chr13.164
- Atru.chr9.1272
- Atru.chr1.719
- Atru.chr9.1067
- Atru.chr5.459
- Atru.chr13.427
- Atru.chr5.627
- Atru.chr1.4071
- Atru.chr6.2562
- Atru.chr3.2490
- Atru.chr8.1584
- Atru.chr3.2495
- Atru.chr13.429
- Atru.chr11.2045
- Atru.chr13.579
- Atru.chr12.244
- Atru.chr1.4003
- Atru.chr13.163
- Atru.chr3.3321
- Atru.chr12.993
- Atru.chr5.124

Phytohormone action > salicylic acid (9):
Atru.chr10.591, Atru.chr4.1307, Atru.chr5.3117, Atru.chr5.3118, Atru.chr7.1620, Atru.chr9.1837, Atru.chr9.2308, Atru.ctg942.29, Atru.ctg942.30

Phytohormone action > strigolactone (23):
- Atru.chr3.878
- Atru.chr4.2806
- Atru.chr8.1385
- Atru.chr7.2090
- Atru.chr3.967
- Atru.chr7.1303
- Atru.chr7.551
- Atru.chr3.879
- Atru.chr3.880
- Atru.chr13.825
- Atru.chr7.939
- Atru.chr5.1541
- Atru.chr12.42
- Atru.chr6.2788
- Atru.chr3.767
- Atru.chr10.1659
- Atru.chr11.57
- Atru.chr3.4200
- Atru.chr7.1100
- Atru.chr12.1062
- Atru.chr3.955
- Atru.chr4.2804
- Atru.chr6.2112
